L-valine biosynthesis in Marinoscillum furvescens DSM 4134

Class: Amino-acid biosynthesis. Proteins placed by automatic annotation (unreviewed entries).

Sub-pathway: L-valine from pyruvate
Step 1 of 4: acetolactate synthase (EC 2.2.1.6). Genes: C7460_10481 (A0A3D9L4Z7), C7460_10480 (A0A3D9L7H1)
  2 pyruvate + H(+) = (2S)-2-acetolactate + CO2 [RHEA:25249]
Step 2 of 4: ketol-acid reductoisomerase (NADP(+)) (EC 1.1.1.86); ketol-acid reductoisomerase [NAD(P)(+)] (EC 1.1.1.383). Genes: ilvC (C7460_114142, A0A3D9L0X8)
  (2R)-2,3-dihydroxy-3-methylbutanoate + NADP(+) = (2S)-2-acetolactate + NADPH + H(+) [RHEA:22068]
  (2R,3R)-2,3-dihydroxy-3-methylpentanoate + NADP(+) = (S)-2-ethyl-2-hydroxy-3-oxobutanoate + NADPH + H(+) [RHEA:13493]
Step 3 of 4: dihydroxy-acid dehydratase (EC 4.2.1.9). Genes: ilvD (C7460_10482, A0A3D9L4W8)
  (2R,3R)-2,3-dihydroxy-3-methylpentanoate = (S)-3-methyl-2-oxopentanoate + H2O [RHEA:27694]
  (2R)-2,3-dihydroxy-3-methylbutanoate = 3-methyl-2-oxobutanoate + H2O [RHEA:24809]
Step 4 of 4: branched-chain-amino-acid transaminase (EC 2.6.1.42). Genes: C7460_10777 (A0A3D9L4S0)
  L-leucine + 2-oxoglutarate = 4-methyl-2-oxopentanoate + L-glutamate [RHEA:18321]
  L-isoleucine + 2-oxoglutarate = (S)-3-methyl-2-oxopentanoate + L-glutamate [RHEA:24801]
  L-valine + 2-oxoglutarate = 3-methyl-2-oxobutanoate + L-glutamate [RHEA:24813]
Step 4 of 4: branched-chain-amino-acid transaminase (EC 2.6.1.42). Genes: ilvE (C7460_10483, A0A3D9L6G7)
  L-isoleucine + 2-oxoglutarate = (S)-3-methyl-2-oxopentanoate + L-glutamate [RHEA:24801]
  L-leucine + 2-oxoglutarate = 4-methyl-2-oxopentanoate + L-glutamate [RHEA:18321]
  L-valine + 2-oxoglutarate = 3-methyl-2-oxobutanoate + L-glutamate [RHEA:24813]
